Phenylpropanoid biosynthesis in Neisseria mucosa C102
Subsystem of AGORA2 Neisseria mucosa C102, a genome-scale metabolic model of Neisseria mucosa C102, version 2.01. It holds 4 reactions and 2 genes.
Reactions are grouped by the subsystem they have in other AGORA2 strains.

1. Coniferyl aldehyde:NADP oxidoreductase
   Coniferaldehyde + H2O + NADP+ <-> Ferulate + 2 H+ + NADPH  (cytoplasm)
   Genes: WP_003748579.1 or HMPREF0604_RS07945

2. Coniferyl aldehyde:NAD oxidoreductase
   Coniferaldehyde + H2O + NAD+ <-> Ferulate + 2 H+ + NADH  (cytoplasm)
   Genes: WP_003748579.1 or HMPREF0604_RS07945

3. sinapoyl aldehyde:NADP oxidoreductase
   H2O + NADP+ + Sinapaldehyde <-> 2 H+ + NADPH + Sinapate  (cytoplasm)
   Genes: HMPREF0604_RS07945 or WP_003748579.1

4. sinapoyl aldehyde:NAD oxidoreductase
   H2O + NAD+ + Sinapaldehyde <-> 2 H+ + NADH + Sinapate  (cytoplasm)
   Genes: HMPREF0604_RS07945 or WP_003748579.1

Genes: WP_003748579.1, HMPREF0604_RS07945